UMP biosynthesis via de novo pathway in Striga asiatica

Class: Pyrimidine metabolism. Proteins placed by automatic annotation (unreviewed entries).

Sub-pathway: (S)-dihydroorotate from bicarbonate
Step 1 of 3: carbamoyl-phosphate synthase (ammonia) (EC 6.3.4.16). Genes: STAS_10218 (A0A5A7PMB0)
  hydrogencarbonate + NH4(+) + 2 ATP = carbamoyl phosphate + 2 ADP + phosphate + 2 H(+) [RHEA:18029]
Step 2 of 3: aspartate carbamoyltransferase (EC 2.1.3.2). Genes: STAS_03779 (A0A5A7P5G2)
  carbamoyl phosphate + L-aspartate = N-carbamoyl-L-aspartate + phosphate + H(+) [RHEA:20013]
Step 3 of 3: dihydroorotase (EC 3.5.2.3). Genes: STAS_15151 (A0A5A7Q2R9)
  (S)-dihydroorotate + H2O = N-carbamoyl-L-aspartate + H(+) [RHEA:24296]

Sub-pathway: orotate from (S)-dihydroorotate (quinone route)
Step 1 of 1: dihydroorotate dehydrogenase (quinone) (EC 1.3.5.2). Genes: STAS_23266 (A0A5A7QN41), STAS_34650 (A0A5A7RIB6)
  (S)-dihydroorotate + a quinone = orotate + a quinol [RHEA:30187]

Sub-pathway: UMP from orotate
Step 2 of 2: orotidine-5'-phosphate decarboxylase (EC 4.1.1.23); orotate phosphoribosyltransferase (EC 2.4.2.10). Genes: STAS_04345 (A0A5A7P7S2), STAS_13693 (A0A5A7PXB4)
  orotidine 5'-phosphate + H(+) = UMP + CO2 [RHEA:11596]
  orotidine 5'-phosphate + diphosphate = orotate + 5-phospho-alpha-D-ribose 1-diphosphate [RHEA:10380]
